Vitamin B6 metabolism in Flavobacterium frigidarium
Subsystem of Flavobacterium_frigidarium_A4_bc51_testmultiplegenomes (TheMEMOLab/SalmonMicrobialGenomeAtlas_SMGA), a genome-scale metabolic model of Flavobacterium frigidarium. It holds 10 reactions and 6 genes.

- L-glutamate + 2-Oxo-3-hydroxy-4-phosphobutanoate <=> 2-Oxoglutarate + O-Phospho-4-hydroxy-L-threonine in the cytosol. O-Phospho-4-hydroxy-L-threonine:2-oxoglutarate aminotransferase (EC 2.6.1.52), encoded by Flavobacterium_frigidarium_A4_bc51__testmultiplegenomes.RAST.CDS.45.
- H2O + O-Phospho-4-hydroxy-L-threonine => 4-Hydroxy-L-threonine + phosphate in the cytosol. 4-Hydroxy-L-threonine synthase (EC 4.2.3, 4.2.3.1), encoded by Flavobacterium_frigidarium_A4_bc51__testmultiplegenomes.RAST.CDS.1210.
- NAD+ + O-Phospho-4-hydroxy-L-threonine <=> 2-Amino-3-oxo-4-phosphonooxybutyrate + H+ + NADH in the cytosol. NAD-dependent threonine 4-phosphate dehydrogenase, encoded by Flavobacterium_frigidarium_A4_bc51__testmultiplegenomes.RAST.CDS.2632.
- NAD+ + O-Phospho-4-hydroxy-L-threonine <=> 3-Amino-2-oxopropyl phosphate + CO2 + NADH in the cytosol. 4-(phosphonooxy)threonine:NAD oxidoreductase, encoded by Flavobacterium_frigidarium_A4_bc51__testmultiplegenomes.RAST.CDS.2632.
- 3-Amino-2-oxopropyl phosphate + 1-deoxy-D-xylulose 5-phosphate => 2 H2O + H+ + Pyridoxine 5-phosphate + phosphate in the cytosol. pyridoxine 5-phosphate synthase, encoded by Flavobacterium_frigidarium_A4_bc51__testmultiplegenomes.RAST.CDS.2882.
- O2 + Pyridoxine 5-phosphate => Hydrogen peroxide + Pyridoxal 5-phosphate in the cytosol. Pyridoxine 5-Phosphate Oxidase, encoded by Flavobacterium_frigidarium_A4_bc51__testmultiplegenomes.RAST.CDS.545.
- H2O + Pyridoxal 5-phosphate => phosphate + Pyridoxal in the cytosol. Pyridoxal 5-Phosphate Phosphatase (EC 3.1.3.74), encoded by Flavobacterium_frigidarium_A4_bc51__testmultiplegenomes.RAST.CDS.2110.
- ATP + Pyridoxal => ADP + H+ + Pyridoxal 5-phosphate in the cytosol. Pyridoxal Kinase (EC 2.7.1.35), no gene assigned.
- NAD+ + Pyridoxine 5-phosphate => H+ + NADH + Pyridoxal 5-phosphate in the cytosol. pyridoxine 5-phosphate oxidase (anaerboic, no gene assigned.
- H2O + O2 + Pyridoxamine 5-phosphate => Hydrogen peroxide + Ammonium + Pyridoxal 5-phosphate in the cytosol. Pyridoxamine 5-Phosphate Oxidase, encoded by Flavobacterium_frigidarium_A4_bc51__testmultiplegenomes.RAST.CDS.545.

Genes: Flavobacterium_frigidarium_A4_bc51__testmultiplegenomes.RAST.CDS.1210, Flavobacterium_frigidarium_A4_bc51__testmultiplegenomes.RAST.CDS.45, Flavobacterium_frigidarium_A4_bc51__testmultiplegenomes.RAST.CDS.545, Flavobacterium_frigidarium_A4_bc51__testmultiplegenomes.RAST.CDS.2882, Flavobacterium_frigidarium_A4_bc51__testmultiplegenomes.RAST.CDS.2632, Flavobacterium_frigidarium_A4_bc51__testmultiplegenomes.RAST.CDS.2110